MapMan bin: Protein biosynthesis > organelle machinery > mitochondrial ribosome > large ribosomal subunit proteome > component mtRPL13
Species: Eucalyptus grandis
Database: MapMan bin assignment (PLAZA 5.0)
Identifier: 17.7.1.1.12
Parent bin: Protein biosynthesis > organelle machinery > mitochondrial ribosome > large ribosomal subunit proteome

Genes assigned to this bin (1):
- LOC104422690 (50S ribosomal protein L13)
